Organism: Haloplanus salinus. Proteins placed by automatic annotation (unreviewed entries).

Sub-pathway: D-glyceraldehyde 3-phosphate and acetaldehyde from 2-deoxy-alpha-D-ribose 1-phosphate
Step 2 of 2: deoxyribose-phosphate aldolase (EC 4.1.2.4). Genes: deoC (DU504_09745, A0A368ND66)
  2-deoxy-D-ribose 5-phosphate = D-glyceraldehyde 3-phosphate + acetaldehyde [RHEA:12821]

Pathway: 2-deoxy-D-ribose 1-phosphate degradation (carbohydrate degradation) in Haloplanus salinus.
